# Lipid and atherosclerosis - Phyllostomus discolor (pale spear-nosed bat)
KEGG pathway pdic05417
Organism: Phyllostomus discolor (pale spear-nosed bat) (Eukaryotes > Animals > Mammals > Chiroptera)
Projected from a reference pathway through KEGG orthologs, so not all of it need apply to this organism.
Class: Human Diseases > Cardiovascular disease

Interactions and regulation (reference wiring, genes placed by orthology)
Key: -> activation, -| inhibition, => induced expression, =| repressed expression, --- binding, -+- dissociation, ..> indirect effect, -/- lost interaction, ... state change.
[Protein]-N(epsilon)-(carboxymethyl)lysine/[Protein]-N(epsilon)-(carboxyethyl)lysine/[Protein]-pyrraline -> OLR1; AGER
AGER -> Hydrogen peroxide/Superoxide (indirect effect)
AGER -> the complex of RAC1 + CYBB + 114488214 [CYBA] + NCF1 + NCF2 + NCF4 (indirect effect)
the complex of RAC1 + CYBB + 114488214 [CYBA] + NCF1 + NCF2 + NCF4 -> Hydrogen peroxide/Superoxide
Hydrogen peroxide/Superoxide -> SRC (indirect effect)
SRC -> RAC1; CDC42/114507316 [CDC42]; HRAS/KRAS/NRAS
SRC -> JAK2 (indirect effect)
JAK2 -> STAT3 (phosphorylation)
HRAS/KRAS/NRAS -> MAPK3/MAPK1; MAPK14 group (MAPK14, MAPK13, MAPK12, MAPK11)
MAPK14 group -> NFKB1/RELA (indirect effect)
NFKB1/RELA =| NOS3; BCL2
NFKB1/RELA -> SELE; SELP; ICAM1; VCAM1; 114503562 [CCL2]; CXCL8/118499766 [IL8]; MMP1 group (MMP1, MMP9, 114499511 [MMP3], 114500132 [MMP3]); FAS; IL1B; IL6; TNF
MAPK3/MAPK1 -> NFKB1/RELA (indirect effect)
CDC42/114507316 [CDC42] -> MAP2K4/MAP2K7; MAP2K3/MAP2K6
MAP2K3/MAP2K6 -> MAPK14 group (phosphorylation)
MAP2K4/MAP2K7 -> MAPK10/MAPK8/MAPK9 (phosphorylation)
MAPK10/MAPK8/MAPK9 -> FOS/JUN (phosphorylation)
FOS/JUN => 114503562 [CCL2]; ICAM1; CXCL8/118499766 [IL8]
RAC1 -> MAP2K4/MAP2K7; MAP2K3/MAP2K6
OLR1 -> ROCK2
OLR1 --- ARHGEF1
OLR1 -> MAPK10/MAPK8/MAPK9; PRKCA; the complex of RAC1 + CYBB + 114488214 [CYBA] + NCF1 + NCF2 + NCF4 (indirect effect)
ARHGEF1 -> MMP1; RHOA/114502952 [RHOA]
MMP1 -> RHOA/114502952 [RHOA]
RHOA/114502952 [RHOA] -> ROCK2
ROCK2 -| NOS3 (phosphorylation)
PRKCA -> POU2F3/POU2F2/POU2F1 (indirect effect)
POU2F3/POU2F2/POU2F1 => OLR1; CD40; CD40LG
POU2F3/POU2F2/POU2F1 =| 114492343 [CYP1A1] group (114492343 [CYP1A1], 114496360 [CYP2J], 114496679 [CYP2J], 114497261 [CYP2J], 114497336 [CYP2J])
MAPK10/MAPK8/MAPK9 -| SOD2 (indirect effect)
PIK3CA group (PIK3CA, PIK3CD, PIK3CB, PIK3R3, PIK3R1, PIK3R2) -> Phosphatidylinositol-3,4,5-trisphosphate
Phosphatidylinositol-3,4,5-trisphosphate -> AKT1/AKT2/AKT3
AKT1/AKT2/AKT3 -> BCL2L1; BCL2
AKT1/AKT2/AKT3 -> NOS3 (phosphorylation)
AKT1/AKT2/AKT3 -| BAX; BAD (phosphorylation)
HSPD1 group (HSPD1, HSPA8, HSPA2, HSPA4, HSP90AA1, HSP90AB1, HSP90B1, 114508886 [groEL], 114512778 [groEL], 114493937 [HSPA1_6_8], 114495179 [HSPA1_6_8]) -> TLR2
TLR2 -> the complex of MYD88 + TIRAP
NCF1 -> Hydrogen peroxide/Superoxide (indirect effect)
114506119 [LBP]/114506680 [LBP] --- CD14
CD14 -> TLR4
TLR4 -> the complex of MYD88 + TIRAP
LY96 --- TLR4
MYD88 -> the complex of IRAK1 + TRAF6 + IRAK4
TICAM1 -> the complex of TRAF3 + MIB2/MIB1
the complex of TRAF3 + MIB2/MIB1 -> TANK
TANK -> the complex of TBK1 + IKBKE
the complex of TBK1 + IKBKE -> IRF7; IRF3 (phosphorylation)
IRF7 => IFNB1 group (IFNB1, 114490401 [IFNA], 114490854 [IFNA], 114502765 [IFNA], 114502773 [IFNA], 114503306 [IFNA])
IRF3 => IFNB1 group
TRAF6 -> the complex of MAP3K7 + TAB1 + TAB2
MAP3K7 -> CHUK/IKBKB/IKBKG; MAP2K3/MAP2K6; MAP2K4/MAP2K7 (phosphorylation)
CHUK/IKBKB/IKBKG phosphorylates NFKBIA
NFKB1/RELA => SELE; SELP; ICAM1; VCAM1; 114503562 [CCL2]; CXCL8/118499766 [IL8]; MMP1 group; FAS; IL1B; IL6; TNF
CD36 --- LYN
LYN -> PTK2; VAV3/VAV2/VAV1
VAV3/VAV2/VAV1 -> RAC1
RAC1 -> the complex of CYBB + 114488214 [CYBA] + NCF1 + NCF2 + NCF4
the complex of PPARG + RXRA/RXRB/RXRG => CD36; PPARG
TLR2/TLR4/TLR6 -> the complex of MYD88 + TIRAP
TLR2/TLR4/TLR6 -> MAPK3/MAPK1 (indirect effect)
MAPK3/MAPK1 -> RAP1A/RAP1B (indirect effect)
RAP1A/RAP1B -> RAC1
OLR1 -> the complex of CYBB + 114488214 [CYBA] + NCF1 + NCF2 + NCF4 (indirect effect)
114488214 [CYBA] -> Hydrogen peroxide/Superoxide
Hydrogen peroxide/Superoxide -> NFKB1/RELA (indirect effect)
NFKB1/RELA => CCL5; 114502361 [CCL3] group (114502361 [CCL3], 114503560 [CCL3], 114503979 [CCL3], 114504229 [CCL3]); 114491878 [CXCL1_2_3]/114491880 [CXCL1_2_3]/114492883 [CXCL1_2_3]; IL12A/IL12B; NLRP3; IL18; OLR1
MYD88 -> the complex of IRAK1 + TRAF6 + IRAK4
Calcium cation -> CAMK2B group (CAMK2B, CAMK2G, CAMK2D, CAMK2A)
CAMK2B group -> Hydrogen peroxide (indirect effect)
TRAF6 -> the complex of MAP3K7 + TAB1 + TAB2
the complex of MAP3K7 + TAB1 + TAB2 -> CHUK/IKBKB/IKBKG (phosphorylation)
NFKBIA -+- NFKB1/RELA
HSPA5 -| ATF6; EIF2AK3; ERN1
ERN1 -> TRAF2
TRAF2 -> MAP3K7; MAP3K5; XBP1
MAP3K5 -> MAPK10/MAPK8/MAPK9 (phosphorylation)
MAP3K7 -> NFKB1/RELA (indirect effect)
EIF2AK3 -> EIF2S1/114500522 [EIF2S1]
EIF2S1/114500522 [EIF2S1] -> ATF4
ATF4 => DDIT3
DDIT3 => ERO1A
ERO1A -> ITPR1 (indirect effect)
NLRP3 --- 114501650 [PYCARD]/114502872 [PYCARD]
114501650 [PYCARD]/114502872 [PYCARD] --- CASP1
CASP1 -> CASP1
CASP1 -> IL1B; IL18
TNFSF10 -> 114503748 [TNFRSF10A_B]
114503748 [TNFRSF10A_B] -> CASP8 (indirect effect)
CASP8 -> BID; CASP6; CASP3; CASP7
VLDLR -> PIK3CA group
Phosphatidylinositol-3,4,5-trisphosphate -> PDPK1; PLCB2 group (PLCB2, PLCB3, PLCB1, PLCB4, PLCG1)
PLCB2 group -> D-myo-Inositol 1,4,5-trisphosphate
PDPK1 -> AKT1/AKT2/AKT3
AKT1/AKT2/AKT3 -| GSK3B (phosphorylation)
GSK3B -| NFATC1/NFATC2/NFATC3 (phosphorylation)
Calcium cation --- CALM1 group (CALM1, CALML4, CALML6, CALM2, CALM3, 114492868 [CALM], 114493421 [CALM], 114497344 [CALM], 114501791 [CALM], 114511912 [CALM], 114513363 [CALM])
CALM1 group -> PPP3CA group (PPP3CA, PPP3CB, PPP3CC, PPP3R1, PPP3R2)
PPP3CA group -> NFATC1/NFATC2/NFATC3 (dephosphorylation)
TNF -> TNFRSF1A
TNFRSF1A -> CASP8 (indirect effect)
FASLG -> FAS
FAS -> CASP8 (indirect effect)
OLR1 -| BCL2 (indirect effect)
OLR1 => BAX (indirect effect)
BCL2 -| BAX
114499664 [CYC] group (114499664 [CYC], 114506519 [CYC], 114506811 [CYC], 114508100 [CYC]) -> CASP9
114499664 [CYC] group --- APAF1
CASP9 -> CASP6; CASP3; CASP7

Genes
PIK3CA (114490993): LOW QUALITY PROTEIN: phosphatidylinositol 4,5-bisphosphate 3-kinase catalytic subunit alpha isoform [K00922; EC 2.7.1.153]
PIK3CD (114497407): phosphatidylinositol 4,5-bisphosphate 3-kinase catalytic subunit delta isoform isoform X1 [K00922; EC 2.7.1.153]
PIK3CB (114501452): phosphatidylinositol 4,5-bisphosphate 3-kinase catalytic subunit beta isoform isoform X1 [K00922; EC 2.7.1.153]
PLCG1 (114506303): LOW QUALITY PROTEIN: 1-phosphatidylinositol 4,5-bisphosphate phosphodiesterase gamma-1 [K01116; EC 3.1.4.11]
CASP1 (114500801): caspase-1 isoform X3 [K01370; EC 3.4.22.36]
MMP1 (114499949): interstitial collagenase [K01388; EC 3.4.24.7]
114499511: LOW QUALITY PROTEIN: stromelysin-1-like [K01394; EC 3.4.24.17]
114500132: stromelysin-1-like [K01394; EC 3.4.24.17]
MMP9 (114506744): matrix metalloproteinase-9 [K01403; EC 3.4.24.35]
APAF1 (114512815): apoptotic protease-activating factor 1 isoform X1 [K02084]
BAD (114499526): bcl2-associated agonist of cell death isoform X2 [K02158]
BAX (114510992): apoptosis regulator BAX isoform X1 [K02159]
BCL2 (114507071): apoptosis regulator Bcl-2 [K02161]
CALM1 (114492575): calmodulin-1 isoform X2 [K02183]
114492868: calmodulin-like protein 3 [K02183]
CALML4 (114492882): calmodulin-like protein 4 isoform X5 [K02183]
114493421: calmodulin-like [K02183]
CALML6 (114496832): calmodulin-like protein 6 isoform X1 [K02183]
114497344: calmodulin-1-like [K02183]
CALM2 (114499227): calmodulin-2 [K02183]
114501791: calmodulin-alpha-like [K02183]
CALM3 (114511152): calmodulin-3 [K02183]
114511912: calmodulin-1-like [K02183]
114513363: calmodulin-1-like [K02183]
CASP3 (114508735): caspase-3 [K02187; EC 3.4.22.56]
NFKB1 (114492465): nuclear factor NF-kappa-B p105 subunit isoform X3 [K02580]
PIK3R3 (114496100): phosphatidylinositol 3-kinase regulatory subunit gamma isoform X1 [K02649]
PIK3R1 (114501063): phosphatidylinositol 3-kinase regulatory subunit alpha isoform X1 [K02649]
PIK3R2 (114502559): phosphatidylinositol 3-kinase regulatory subunit beta [K02649]
PRKCA (114502829): protein kinase C alpha type [K02677; EC 2.7.11.13]
HRAS (114499504): GTPase HRas isoform X2 [K02833]
GSK3B (114490568): glycogen synthase kinase-3 beta isoform X1 [K03083; EC 2.7.11.26]
TNF (114495334): tumor necrosis factor isoform X1 [K03156]
TNFRSF1A (114514124): tumor necrosis factor receptor superfamily member 1A [K03158]
CD40 (114506775): tumor necrosis factor receptor superfamily member 5 isoform X2 [K03160]
CD40LG (114505126): CD40 ligand [K03161]
TRAF2 (114504307): TNF receptor-associated factor 2 [K03173; EC 2.3.2.27]
TRAF3 (114492329): TNF receptor-associated factor 3 isoform X1 [K03174]
TRAF6 (114500758): TNF receptor-associated factor 6 [K03175; EC 2.3.2.27]
EIF2S1 (114492274): LOW QUALITY PROTEIN: eukaryotic translation initiation factor 2 subunit 1 [K03237]
114500522: LOW QUALITY PROTEIN: eukaryotic translation initiation factor 2 subunit 1-like [K03237]
114493937: heat shock 70 kDa protein 1 [K03283]
114495179: heat shock 70 kDa protein 1-like [K03283]
HSPA8 (114510108): heat shock cognate 71 kDa protein [K03283]
HSPD1 (114494099): 60 kDa heat shock protein, mitochondrial [K04077; EC 5.6.1.7]
114508886: LOW QUALITY PROTEIN: 60 kDa heat shock protein, mitochondrial-like [K04077; EC 5.6.1.7]
114512778: LOW QUALITY PROTEIN: 60 kDa heat shock protein, mitochondrial-like [K04077; EC 5.6.1.7]
HSP90AA1 (114491678): heat shock protein HSP 90-alpha [K04079]
HSP90AB1 (114494561): heat shock protein HSP 90-beta [K04079]
PPP3CA (114492341): serine/threonine-protein phosphatase 2B catalytic subunit alpha isoform isoform X1 [K04348; EC 3.1.3.16]
PPP3CB (114497754): serine/threonine-protein phosphatase 2B catalytic subunit beta isoform isoform X4 [K04348; EC 3.1.3.16]
PPP3CC (114503003): serine/threonine-protein phosphatase 2B catalytic subunit gamma isoform isoform X2 [K04348; EC 3.1.3.16]
RAP1A (114488957): ras-related protein Rap-1A [K04353]
MAPK3 (114496946): mitogen-activated protein kinase 3 [K04371; EC 2.7.11.24]
MAPK1 (114510156): mitogen-activated protein kinase 1 [K04371; EC 2.7.11.24]
ATF4 (114512782): cyclic AMP-dependent transcription factor ATF-4 [K04374]
FOS (114493153): proto-oncogene c-Fos [K04379]
FASLG (114512032): tumor necrosis factor ligand superfamily member 6 [K04389]
FAS (114497076): tumor necrosis factor receptor superfamily member 6 [K04390]
CD14 (114510320): monocyte differentiation antigen CD14 [K04391]
RAC1 (114509515): ras-related C3 botulinum toxin substrate 1 isoform X1 [K04392]
CDC42 (114496144): cell division control protein 42 homolog isoform X1 [K04393]
114507316: LOW QUALITY PROTEIN: cell division control protein 42 homolog [K04393]
CASP6 (114492304): caspase-6 isoform X1 [K04396; EC 3.4.22.59]
CASP7 (114497398): caspase-7 isoform X1 [K04397; EC 3.4.22.60]
CASP8 (114494575): caspase-8 isoform X1 [K04398; EC 3.4.22.61]
CASP9 (114497767): caspase-9 [K04399; EC 3.4.22.62]
TAB1 (114513395): TGF-beta-activated kinase 1 and MAP3K7-binding protein 1 isoform X2 [K04403]
TAB2 (114495234): TGF-beta-activated kinase 1 and MAP3K7-binding protein 2 isoform X2 [K04404]
MAP3K5 (114494013): mitogen-activated protein kinase kinase kinase 5 isoform X2 [K04426; EC 2.7.11.25]
MAP3K7 (114493958): mitogen-activated protein kinase kinase kinase 7 isoform X1 [K04427; EC 2.7.11.25]
MAP2K4 (114514974): dual specificity mitogen-activated protein kinase kinase 4 isoform X1 [K04430; EC 2.7.12.2]
MAP2K7 (114515070): dual specificity mitogen-activated protein kinase kinase 7 isoform X1 [K04431; EC 2.7.12.2]
MAP2K3 (114515272): dual specificity mitogen-activated protein kinase kinase 3 [K04432; EC 2.7.12.2]
MAP2K6 (114503069): dual specificity mitogen-activated protein kinase kinase 6 isoform X2 [K04433; EC 2.7.12.2]
MAPK10 (114492422): mitogen-activated protein kinase 10 isoform X1 [K04440; EC 2.7.11.24]
MAPK8 (114496029): mitogen-activated protein kinase 8 [K04440; EC 2.7.11.24]
MAPK9 (114509631): mitogen-activated protein kinase 9 isoform X2 [K04440; EC 2.7.11.24]
MAPK14 (114493876): mitogen-activated protein kinase 14 isoform X1 [K04441; EC 2.7.11.24]
MAPK13 (114493878): mitogen-activated protein kinase 13 isoform X2 [K04441; EC 2.7.11.24]
MAPK12 (114513098): mitogen-activated protein kinase 12 [K04441; EC 2.7.11.24]
MAPK11 (114513304): mitogen-activated protein kinase 11 isoform X2 [K04441; EC 2.7.11.24]
NFATC1 (114506388): LOW QUALITY PROTEIN: nuclear factor of activated T-cells, cytoplasmic 1 [K04446]
JAK2 (114496018): tyrosine-protein kinase JAK2 [K04447; EC 2.7.10.2]
JUN (114496428): transcription factor AP-1 [K04448]
TP53 (114515376): cellular tumor antigen p53 isoform X1 [K04451]
DDIT3 (114512688): DNA damage-inducible transcript 3 protein [K04452]
AKT1 (114492688): RAC-alpha serine/threonine-protein kinase [K04456; EC 2.7.11.1]
AKT2 (114510957): RAC-beta serine/threonine-protein kinase [K04456; EC 2.7.11.1]
AKT3 (114512350): RAC-gamma serine/threonine-protein kinase [K04456; EC 2.7.11.1]
CHUK (114496345): inhibitor of nuclear factor kappa-B kinase subunit alpha isoform X1 [K04467; EC 2.7.11.10]
RHOA (114501483): transforming protein RhoA [K04513]
114502952: transforming protein RhoA-like [K04513]
CAMK2B (114490227): calcium/calmodulin-dependent protein kinase type II subunit beta isoform X1 [K04515; EC 2.7.11.17]
CAMK2G (114497712): calcium/calmodulin-dependent protein kinase type II subunit gamma isoform X1 [K04515; EC 2.7.11.17]
CAMK2D (114502936): calcium/calmodulin-dependent protein kinase type II subunit delta isoform X3 [K04515; EC 2.7.11.17]
CAMK2A (114509628): calcium/calmodulin-dependent protein kinase type II subunit alpha isoform X1 [K04515; EC 2.7.11.17]
IL1B (114500536): interleukin-1 beta isoform X2 [K04519]
SOD2 (114494452): superoxide dismutase [Mn], mitochondrial [K04564; EC 1.15.1.1]
BCL2L1 (114506927): bcl-2-like protein 1 [K04570]
STAT3 (114502756): signal transducer and activator of transcription 3 isoform X1 [K04692]
TNFSF10 (114490557): tumor necrosis factor ligand superfamily member 10 [K04721]
114503748: tumor necrosis factor receptor superfamily member 10A/B [K04722]
BID (114508724): BH3-interacting domain death agonist [K04726]
MYD88 (114501591): myeloid differentiation primary response protein MyD88 isoform X1 [K04729]
IRAK1 (114505021): interleukin-1 receptor-associated kinase 1 isoform X3 [K04730; EC 2.7.11.1]
IRAK4 (114514079): interleukin-1 receptor-associated kinase 4 [K04733; EC 2.7.11.1]
NFKBIA (114492937): NF-kappa-B inhibitor alpha [K04734]
RELA (114499888): transcription factor p65 [K04735]
ITPR1 (114501461): LOW QUALITY PROTEIN: inositol 1,4,5-trisphosphate receptor type 1 [K04958]
114506119: lipopolysaccharide-binding protein-like [K05399]
114506680: lipopolysaccharide-binding protein isoform X1 [K05399]
LY96 (114501897): lymphocyte antigen 96 isoform X1 [K05400]
TIRAP (114509653): toll/interleukin-1 receptor domain-containing adapter protein isoform X1 [K05403]
IL6 (114508090): interleukin-6 isoform X1 [K05405]
IL12A (114491057): interleukin-12 subunit alpha [K05406]
114502361: C-C motif chemokine 3 [K05408]
114503560: C-C motif chemokine 3 [K05408]
114503979: C-C motif chemokine 3 [K05408]
114504229: C-C motif chemokine 3 [K05408]
TBK1 (114513223): LOW QUALITY PROTEIN: serine/threonine-protein kinase TBK1 [K05410; EC 2.7.11.10]
IRF3 (114511489): interferon regulatory factor 3 [K05411]
114490401: interferon alpha [K05414]
114490854: interferon alpha [K05414]
114502765: interferon alpha [K05414]
114502773: interferon alpha [K05414]
114503306: interferon alpha [K05414]
IFNB1 (114512515): interferon beta [K05415]
IL12B (114510060): interleukin-12 subunit beta [K05425]
IL18 (114500941): interleukin-18 [K05482]
114491878: C-X-C motif chemokine 1/2/3 [K05505]
114491880: C-X-C motif chemokine 1/2/3 [K05505]
114492883: C-X-C motif chemokine 1/2/3 [K05505]
NFE2L2 (114494231): LOW QUALITY PROTEIN: nuclear factor erythroid 2-related factor 2 [K05638]
ABCA1 (114491332): phospholipid-transporting ATPase ABCA1 isoform X2 [K05641]
ABCG1 (114490504): ATP-binding cassette, subfamily G (WHITE), member 1 [K05679]
SRC (114506489): proto-oncogene tyrosine-protein kinase Src isoform X1 [K05704; EC 2.7.10.2]
PTK2 (114514474): focal adhesion kinase 1 isoform X9 [K05725; EC 2.7.10.2]
VAV3 (114488904): guanine nucleotide exchange factor VAV3 [K05730]
VAV2 (114496710): guanine nucleotide exchange factor VAV2 isoform X2 [K05730]
VAV1 (114504058): proto-oncogene vav isoform X1 [K05730]
TICAM1 (114502817): TIR domain-containing adapter molecule 1 [K05842]
LYN (114514669): tyrosine-protein kinase Lyn isoform X1 [K05854; EC 2.7.10.2]
PLCB2 (114492321): 1-phosphatidylinositol 4,5-bisphosphate phosphodiesterase beta-2 [K05858; EC 3.1.4.11]
PLCB3 (114499423): 1-phosphatidylinositol 4,5-bisphosphate phosphodiesterase beta-3 [K05858; EC 3.1.4.11]
PLCB1 (114506463): 1-phosphatidylinositol 4,5-bisphosphate phosphodiesterase beta-1 isoform X1 [K05858; EC 3.1.4.11]
PLCB4 (114506992): 1-phosphatidylinositol 4,5-bisphosphate phosphodiesterase beta-4 isoform X2 [K05858; EC 3.1.4.11]
CD36 (114507608): platelet glycoprotein 4 [K06259]
PPP3R1 (114498589): calcineurin subunit B type 1 isoform X1 [K06268]
PPP3R2 (114512239): calcineurin subunit B type 2 [K06268]
PDPK1 (114495251): 3-phosphoinositide-dependent protein kinase 1 isoform X1 [K06276; EC 2.7.11.1]
ICAM1 (114503655): intercellular adhesion molecule 1 [K06490]
SELE (114512038): E-selectin [K06494]
SELP (114512149): P-selectin [K06496]
VCAM1 (114488990): vascular cell adhesion protein 1 isoform X1 [K06527]
IKBKB (114508493): inhibitor of nuclear factor kappa-B kinase subunit beta isoform X1 [K07209; EC 2.7.11.10]
IKBKG (114504586): NF-kappa-B essential modulator isoform X1 [K07210]
IKBKE (114512155): LOW QUALITY PROTEIN: inhibitor of nuclear factor kappa-B kinase subunit epsilon [K07211; EC 2.7.11.10]
114492343: cytochrome P450 1A1 [K07408; EC 1.14.14.1]
114496360: cytochrome P450 2J2-like [K07418; EC 1.14.14.1, 1.14.14.73, 1.14.14.74, 1.14.14.75]
114496679: cytochrome P450 2J2-like [K07418; EC 1.14.14.1, 1.14.14.73, 1.14.14.74, 1.14.14.75]
114497261: cytochrome P450 2J2-like [K07418; EC 1.14.14.1, 1.14.14.73, 1.14.14.74, 1.14.14.75]
114497336: cytochrome P450 2J2-like isoform X1 [K07418; EC 1.14.14.1, 1.14.14.73, 1.14.14.74, 1.14.14.75]
KRAS (114512682): GTPase KRas isoform X1 [K07827]
NRAS (114489186): GTPase NRas [K07828]
RAP1B (114512692): ras-related protein Rap-1b [K07836]
114488214: cytochrome b-245, alpha polypeptide [K08009]
NCF2 (114511947): neutrophil cytosolic factor 2 [K08010]
NCF1 (114500284): neutrophil cytosolic factor 1 [K08011]
NCF4 (114513562): neutrophil cytosolic factor 4 [K08012]
RXRA (114507768): retinoic acid receptor RXR-alpha isoform X1 [K08524]
RXRB (114495619): retinoic acid receptor RXR-beta isoform X1 [K08525]
RXRG (114511852): retinoic acid receptor RXR-gamma isoform X1 [K08526]
PPARG (114501975): peroxisome proliferator-activated receptor gamma isoform X1 [K08530]
114499664: cytochrome c-like [K08738]
114506519: cytochrome c-like [K08738]
114506811: cytochrome c-like [K08738]
114508100: cytochrome c [K08738]
APOA1 (114498775): apolipoprotein A-I [K08757]
APOA4 (114498776): apolipoprotein A-IV [K08760]
OLR1 (114513883): oxidized low-density lipoprotein receptor 1 [K08763]
ERN1 (114503814): serine/threonine-protein kinase/endoribonuclease IRE1 isoform X1 [K08852; EC 2.7.11.1, 3.1.26.-]
EIF2AK3 (114496093): eukaryotic translation initiation factor 2-alpha kinase 3 [K08860; EC 2.7.11.1]
XBP1 (114509452): LOW QUALITY PROTEIN: X-box-binding protein 1 [K09027]
ATF6 (114489491): cyclic AMP-dependent transcription factor ATF-6 alpha [K09054]
POU2F3 (114499904): POU domain, class 2, transcription factor 3 isoform X1 [K09364]
POU2F2 (114511618): POU domain, class 2, transcription factor 2 isoform X6 [K09364]
POU2F1 (114511878): POU domain, class 2, transcription factor 1 isoform X2 [K09364]
IRF7 (114499187): interferon regulatory factor 7 [K09447]
HSP90B1 (114512720): endoplasmin [K09487]
HSPA4 (114509250): heat shock 70 kDa protein 4 [K09489]
HSPA5 (114513346): endoplasmic reticulum chaperone BiP [K09490; EC 5.6.1.10]
CXCL8 (114493304): interleukin-8 [K10030]
118499766: interleukin 8 [K10030]
TLR2 (114503036): toll-like receptor 2 [K10159]
TLR4 (114510836): toll-like receptor 4 isoform X2 [K10160]
TLR6 (114493313): toll-like receptor 6 [K10169]
MIB2 (114496828): E3 ubiquitin-protein ligase MIB2 isoform X1 [K10645; EC 2.3.2.27]
MIB1 (114506299): E3 ubiquitin-protein ligase MIB1 [K10645; EC 2.3.2.27]
ERO1A (114492571): ERO1-like protein alpha [K10950; EC 1.8.4.-]
ARHGEF1 (114511610): rho guanine nucleotide exchange factor 1 isoform X1 [K12330]
LDLR (114503660): low-density lipoprotein receptor isoform X1 [K12473]
CCL5 (114504281): C-C motif chemokine 5 [K12499]
TANK (114494274): TRAF family member-associated NF-kappa-B activator isoform X1 [K12650]
114501650: apoptosis-associated speck-like protein containing a CARD isoform X2 [K12799]
114502872: apoptosis-associated speck-like protein containing a CARD isoform X2 [K12799]
NLRP3 (114515099): NACHT, LRR and PYD domains-containing protein 3 [K12800]
NOS3 (114508069): nitric oxide synthase, endothelial [K13242; EC 1.14.13.39]
APOB (114500796): apolipoprotein B-100 isoform X1 [K14462]
114503562: C-C motif chemokine 2 [K14624]
NFATC2 (114506923): nuclear factor of activated T-cells, cytoplasmic 2 isoform X2 [K17332]
NFATC3 (114488255): nuclear factor of activated T-cells, cytoplasmic 3 isoform X1 [K17333]
ROCK2 (114498743): rho-associated protein kinase 2 isoform X1 [K17388; EC 2.7.11.39]
AGER (114495630): receptor for advanced glycosylation end products [K19722]
VLDLR (114497200): very low-density lipoprotein receptor [K20053]
CYBB (114505382): NADPH oxidase 2 [K21421; EC 1.-.-.-]
HSPA2 (114491745): heat shock 70kDa protein 2 [K26598]
